AGORA2 Prevotella buccae D17: Pentose and glucuronate interconversions
Organism: Prevotella buccae D17
21 reactions and 37 genes.
Reactions are grouped by the subsystem they have in other AGORA2 strains.

- D-ribulose 5-phosphate(2-) <-> D-Arabinose 5-phosphate in the cytoplasm. arabinose-5-phosphate isomerase (EC 5.3.1.13), encoded by HMPREF0649_RS07875 or HMPREF0649_RS12155 or HMPREF0649_RS10360.
- D-Altronate -> 2-Dehydro-3-deoxy-D-gluconate + H2O in the cytoplasm. altronate hydrolase (EC 4.2.1.7), encoded by WP_004340965.1.
- 2-Dehydro-3-deoxy-D-gluconate + ATP -> 2-Dehydro-3-deoxy-D-gluconate 6-phosphate + ADP + H+ in the cytoplasm. 2-dehydro-3-deoxygluconokinase (EC 2.7.1.178, 2.7.1.45), encoded by HMPREF0649_RS03040 or HMPREF0649_RS10560.
- 2-Dehydro-3-deoxy-D-gluconate + NAD+ <-> 2,5-Diketo-3-deoxy-D-gluconate + H+ + NADH in the cytoplasm. 2-deoxy-D-gluconate 3-dehydrogenase, encoded by HMPREF0649_RS12160.
- L-arabinose <-> L-Ribulose in the cytoplasm. L-arabinose isomerase (EC 5.3.1.4), encoded by WP_004343742.1 or HMPREF0649_RS13350 or WP_004340088.1 or HMPREF0649_RS00405 or HMPREF0649_RS03005.
- 2-Deoxy-D-gluconate + NAD+ <-> 3-Dehydro-2-deoxy-D-gluconate + H+ + NADH in the cytoplasm. 2-deoxy-D-gluconate 3-dehydrogenase, encoded by HMPREF0649_RS12160.
- D-ribose <-> D-ribulose in the cytoplasm. D ribose aldose ketose isomerase, encoded by HMPREF0649_RS09910.
- D-gluconate + NAD+ <-> 5-Dehydro-D-gluconate + H+ + NADH in the cytoplasm. D-Gluconate:NAD+ 5-oxidoreductase, encoded by WP_004343380.1.
- gamma-D-Galactonolactone + H2O <-> D-Galactonate + H+ in the cytoplasm. D-Galactono-1,4-lactone hydroxyacylhydrolase, encoded by WP_004343199.1.
- ATP + D-Galacturonate <-> ADP + D-Galacturonate 1-phosphate in the cytoplasm. ATP:D-galacturonate 1-phosphotransferase, encoded by HMPREF0649_RS11740 or WP_004340202.1 or HMPREF0649_RS00885.
- D-glucuronate <-> D-Fructuronate in the cytoplasm. glucuronate isomerase (D-glucuronate) (EC 5.3.1.12), encoded by HMPREF0649_RS02385 or WP_004340691.1 or WP_004342311.1.
- D-Mannonate + NAD+ <-> D-Fructuronate + H+ + NADH in the cytoplasm. Mannonate oxidoreductase (EC 1.1.1.57), encoded by HMPREF0649_RS02155.
- D-Galacturonate <-> D-Tagaturonate in the cytoplasm. glucuronate isomerase (D-galacturonate) (EC 5.3.1.12), encoded by HMPREF0649_RS02385 or WP_004340691.1 or WP_004342311.1.
- D-Altronate + NAD+ <-> H+ + NADH + D-Tagaturonate in the cytoplasm. tagaturonate reductase (EC 1.1.1.58), encoded by HMPREF0649_RS02150 or WP_039857206.1.
- D-Mannonate -> 2-Dehydro-3-deoxy-D-gluconate + H2O in the cytoplasm. D-mannonate hydrolyase (EC 4.2.1.8), encoded by HMPREF0649_RS02160 or WP_039857207.1.
- L-Ribulose 5-phosphate <-> L-Xylulose 5-phosphate in the cytoplasm. L-ribulose-5-phosphate 3-epimerase, encoded by 575611.3.1983_38.peg.
- L-Ribulose 5-phosphate <-> D-xylulose 5-phosphate(2-) in the cytoplasm. L-ribulose-phosphate 4-epimerase (EC 5.1.3.4), encoded by WP_004343741.1 or HMPREF0649_RS13345.
- ATP + L-xylulose <-> ADP + H+ + L-Xylulose 1-phosphate in the cytoplasm. Rhamnulokinase (EC 2.7.1.5), encoded by HMPREF0649_RS00270 or WP_039857094.1.
- UDPglucose <-> H2O + UDP-4-dehydro-6-deoxy-D-glucose in the cytoplasm. UDP-glucose 4,6-hydro-lyase (UDP-4-dehydro-6-deoxy-D-glucose-forming), encoded by WP_039857207.1 or HMPREF0649_RS02160.
- H2O + 2 NAD+ + UDPglucose <-> 3 H+ + 2 NADH + UDP-D-glucuronate in the cytoplasm. UDPglucoseNAD+ oxidoreductase (EC 1.1.1.22), encoded by WP_004343462.1 or HMPREF0649_RS12455.
- aldehydo-D-xylose <-> D-xylulose in the cytoplasm. xylose isomerase (EC 5.3.1.5), encoded by WP_004343452.1 or HMPREF0649_RS12425 or WP_004340486.1 or HMPREF0649_RS01725.

Genes: HMPREF0649_RS07875, HMPREF0649_RS12155, HMPREF0649_RS10360, WP_004340965.1, WP_004343742.1, HMPREF0649_RS13350, WP_004340088.1, HMPREF0649_RS00405, HMPREF0649_RS03005, HMPREF0649_RS03040, HMPREF0649_RS10560, HMPREF0649_RS12160, HMPREF0649_RS09910, WP_004343380.1, WP_004343199.1, HMPREF0649_RS11740, WP_004340202.1, HMPREF0649_RS00885, HMPREF0649_RS02385, WP_004340691.1, WP_004342311.1, HMPREF0649_RS02155, HMPREF0649_RS02160, WP_039857207.1, 575611.3.1983_38.peg, WP_004343741.1, HMPREF0649_RS13345, HMPREF0649_RS00270, WP_039857094.1, HMPREF0649_RS02150, WP_039857206.1, WP_004343462.1, HMPREF0649_RS12455, WP_004343452.1, HMPREF0649_RS12425, WP_004340486.1, HMPREF0649_RS01725